Organism: Eolophus roseicapilla. Proteins placed by automatic annotation (unreviewed entries).

Sub-pathway: GMP from XMP (L-Gln route)
Step 1 of 1: GMP synthase (glutamine-hydrolyzing) (EC 6.3.5.2). Genes: Gmps (EOLROS_R00734, A0A851XV92)
  XMP + L-glutamine + ATP + H2O = GMP + L-glutamate + AMP + diphosphate + 2 H(+) [RHEA:11680]

Pathway: GMP biosynthesis (purine metabolism) in Eolophus roseicapilla.
